Phytoene biosynthesis in Streptomyces stelliscabiei

Class: Carotenoid biosynthesis. Proteins placed by automatic annotation (unreviewed entries).

Other members. Genes: H4687_007863 (A0A8I0PDU1), H4687_008637 (A0A8I0PJA2)
